Organism: Enterococcus pallens ATCC BAA-351. Proteins placed by automatic annotation (unreviewed entries).

Member: tRNA-guanosine(34) preQ1 transglycosylase (EC 2.4.2.29). Genes: tgt (UAU_00028, R2SQ49)
  7-aminomethyl-7-carbaguanine + guanosine(34) in tRNA = 7-aminomethyl-7-carbaguanosine(34) in tRNA + guanine [RHEA:24104]
Member: S-adenosylmethionine:tRNA ribosyltransferase-isomerase (EC 2.4.99.17). Genes: queA (UAU_01496, R2T5L7)
  7-aminomethyl-7-carbaguanosine(34) in tRNA + S-adenosyl-L-methionine = epoxyqueuosine(34) in tRNA + adenine + L-methionine + 2 H(+) [RHEA:32155]
Member: epoxyqueuosine reductase (EC 1.17.99.6). Genes: queH (UAU_02962, R2S7X7)
  epoxyqueuosine(34) in tRNA + AH2 = queuosine(34) in tRNA + A + H2O [RHEA:32159]

Pathway: tRNA-queuosine biosynthesis (trna modification) in Enterococcus pallens ATCC BAA-351.
